# Protein export - Mycobacterium intracellulare MOTT-02
KEGG pathway mit03060
Organism: Mycobacterium intracellulare MOTT-02 (Prokaryotes > Bacteria > Actinomycetota > Mycobacterium)
Genes are placed on KEGG's reference pathway by orthology. The organism may not use every step.
Class: Genetic Information Processing > Folding, sorting and degradation

Genes:
- OCO_43240: preprotein translocase subunit SecY [K03076]
- OCO_44180: preprotein translocase subunit SecE [K03073]
- OCO_31910: preprotein translocase subunit SecG [K03075]
- OCO_33030: preprotein translocase subunit SecD [K03072]
- OCO_33020: preprotein translocase subunit SecF [K03074]
- OCO_33040: preprotein translocase subunit YajC [K03210]
- OCO_51490: putative inner membrane protein translocase component YidC [K03217]
- OCO_27260: preprotein translocase subunit SecA [K03070; EC 7.4.2.8]
- OCO_40620: preprotein translocase subunit SecA [K03070; EC 7.4.2.8]
- OCO_36060: signal recognition particle protein [K03106; EC 3.6.5.4]
- OCO_36160: hypothetical protein [K03110]
- OCO_22570: hypothetical protein [K01551; EC 7.3.2.7, 7.3.-.-]
- OCO_24120: twin arginine translocase protein A [K03116]
- OCO_12760: sec-independent translocase [K03117]
- OCO_24130: twin arginine-targeting protein translocase TatC [K03118]
- OCO_35940: signal peptidase I [K03100; EC 3.4.21.89]
- OCO_30780: lipoprotein signal peptidase [K03101; EC 3.4.23.36]
